Mismatch repair - Sphingomonas cannabina
KEGG pathway scab03430
Organism: Sphingomonas cannabina (Prokaryotes > Bacteria > Alphaproteobacteria > Sphingomonas)
The steps and any description are KEGG's general ones. This genome's genes are matched to them by orthology.
Class: Genetic Information Processing > Replication and repair

DNA mismatch repair (MMR) is a highly conserved biological pathway that plays a key role in maintaining genomic stability. MMR corrects DNA mismatches generated during DNA replication, thereby preventing mutations from becoming permanent in dividing cells. MMR also suppresses homologous recombination and was recently shown to play a role in DNA damage signaling. Defects in MMR are associated with genome-wide instability, predisposition to certain types of cancer including HNPCC, resistance to certain chemotherapeutic agents, and abnormalities in meiosis and sterility in mammalian systems. The Escherichia coli MMR pathway has been extensively studied and is well characterized. In E. coli, the mismatch-activated MutS-MutL-ATP complex licenses MutH to incise the nearest unmethylated GATC sequence. UvrD and an exonuclease generate a gap. This gap is filled by pol III and DNA ligase. The GATC sites are then methylated by Dam. Several human MMR proteins have been identified based on their homology to E. coli MMR proteins. These include human homologs of MutS and MutL. Although E. coli MutS and MutL proteins are homodimers, human MutS and MutL homologs are heterodimers. The role of hemimethylated dGATC sites as a signal for strand discrimination is not conserved from E. coli to human. Human MMR is presumed to be nick-directed in vivo, and is thought to discriminate daughter and template strands using a strand-specific nick.

Genes
- mutS (LZK98_19020): DNA mismatch repair protein MutS [K03555]
- mutL (LZK98_13810): DNA mismatch repair endonuclease MutL [K03572]
- LZK98_10225: UvrD-helicase domain-containing protein [K03657; EC 5.6.2.4]
- xseA (LZK98_19400): exodeoxyribonuclease VII large subunit [K03601; EC 3.1.11.6]
- LZK98_16810: exodeoxyribonuclease VII small subunit [K03602; EC 3.1.11.6]
- LZK98_04090: 3'-5' exonuclease [K10857; EC 3.1.11.-]
- recJ (LZK98_09490): single-stranded-DNA-specific exonuclease RecJ [K07462; EC 3.1.-.-]
- ssb (LZK98_00495): single-stranded DNA-binding protein [K03111]
- dnaE (LZK98_10935): DNA polymerase III subunit alpha [K02337; EC 2.7.7.7]
- dnaN (LZK98_19970): DNA polymerase III subunit beta [K02338; EC 2.7.7.7]
- LZK98_10715: DNA polymerase III subunit gamma/tau [K02343; EC 2.7.7.7]
- dnaQ (LZK98_01775): DNA polymerase III subunit epsilon [K02342; EC 2.7.7.7]
- LZK98_11175: DNA polymerase III subunit chi [K02339; EC 2.7.7.7]
- ligA (LZK98_19115): NAD-dependent DNA ligase LigA [K01972; EC 6.5.1.2]
- LZK98_08350: DNA adenine methylase [K06223; EC 2.1.1.72]
